One subsystem of EMBL GEMs Anaeroarcus burkinensis DSM 6283, a genome-scale metabolic model of Anaeroarcus burkinensis DSM 6283: 4 reactions.
The model file names no subsystems; reactions are grouped by the subsystem or pathway that their identifiers have in BiGG, VMH, KEGG or MetaCyc, so a group may be only a fragment of its pathway.

- (R)-3-Hydroxydecanoyl-[acyl-carrier protein] + CoA <-> Acyl carrier protein + (R)-Hydroxydecanoyl-CoA in the cytosol. 3 Hydroxyacyl ACPCoA Transacylase, no gene assigned.
- (R)-3-Hydroxyoctanoyl-[acyl-carrier protein] + CoA <-> Acyl carrier protein + (R)-Hydroxyoctanoyl-CoA in the cytosol. 3 Hydroxyacyl ACPCoA Transacylase, no gene assigned.
- 3-Oxooctanoyl-CoA + H+ + NADPH <-> NADP+ + (R)-Hydroxyoctanoyl-CoA in the cytosol. 3R  3 Hydroxyacyl CoANADP oxidoreductase (EC 1.1.1.36), no gene assigned.
- 3-Oxodecanoyl-CoA + H+ + NADPH <-> NADP+ + (R)-Hydroxydecanoyl-CoA in the cytosol. 3R  3 Hydroxyacyl CoANADP oxidoreductase (EC 1.1.1.36), no gene assigned.

Subsystem: PHAs Metabolism